Isopentenyl diphosphate biosynthesis via DXP pathway in Acinetobacter shaoyimingii

Class: Isoprenoid biosynthesis. Proteins placed by automatic annotation (unreviewed entries).

Sub-pathway: isopentenyl diphosphate from 1-deoxy-D-xylulose 5-phosphate
Step 1 of 6: 1-deoxy-D-xylulose-5-phosphate reductoisomerase (EC 1.1.1.267). Genes: dxr (G8E00_08650, A0A6G8RVV0)
  2-C-methyl-D-erythritol 4-phosphate + NADP(+) = 1-deoxy-D-xylulose 5-phosphate + NADPH + H(+) [RHEA:13717]
Step 2 of 6: 2-C-methyl-D-erythritol 4-phosphate cytidylyltransferase (EC 2.7.7.60). Genes: ispD (G8E00_08905, A0A6G8RWG3)
  2-C-methyl-D-erythritol 4-phosphate + CTP + H(+) = 4-CDP-2-C-methyl-D-erythritol + diphosphate [RHEA:13429]
Step 3 of 6: 4-(cytidine 5'-diphospho)-2-C-methyl-D-erythritol kinase (EC 2.7.1.148). Genes: ispE (G8E00_04885, A0A6G8RU74)
  4-CDP-2-C-methyl-D-erythritol + ATP = 4-CDP-2-C-methyl-D-erythritol 2-phosphate + ADP + H(+) [RHEA:18437]
Step 4 of 6: 2-C-methyl-D-erythritol 2,4-cyclodiphosphate synthase (EC 4.6.1.12). Genes: ispF (G8E00_07055, A0A6G8RV21)
  4-CDP-2-C-methyl-D-erythritol 2-phosphate = 2-C-methyl-D-erythritol 2,4-cyclic diphosphate + CMP [RHEA:23864]
Step 5 of 6: (E)-4-hydroxy-3-methylbut-2-enyl-diphosphate synthase (flavodoxin) (EC 1.17.7.3). Genes: ispG (G8E00_13480, A0A6G8RY69)
  (2E)-4-hydroxy-3-methylbut-2-enyl diphosphate + oxidized [flavodoxin] + H2O + 2 H(+) = 2-C-methyl-D-erythritol 2,4-cyclic diphosphate + reduced [flavodoxin] [RHEA:43604]
Step 6 of 6: 4-hydroxy-3-methylbut-2-enyl diphosphate reductase (EC 1.17.7.4). Genes: ispH (G8E00_14330, A0A6G8RZ08)
  dimethylallyl diphosphate + 2 oxidized [2Fe-2S]-[ferredoxin] + H2O = (2E)-4-hydroxy-3-methylbut-2-enyl diphosphate + 2 reduced [2Fe-2S]-[ferredoxin] + 2 H(+) [RHEA:24825]
  isopentenyl diphosphate + 2 oxidized [2Fe-2S]-[ferredoxin] + H2O = (2E)-4-hydroxy-3-methylbut-2-enyl diphosphate + 2 reduced [2Fe-2S]-[ferredoxin] + 2 H(+) [RHEA:24488]
